Organism: Pseudomonas syringae pv. tomato str. DC3000. Proteins placed by automatic annotation (unreviewed entries).

Sub-pathway: XMP from IMP
Step 1 of 1: IMP dehydrogenase (EC 1.1.1.205). Genes: guaB (PSPTO_1449, Q886X6)
  IMP + NAD(+) + H2O = XMP + NADH + H(+) [RHEA:11708]

Pathway: XMP biosynthesis via de novo pathway (purine metabolism) in Pseudomonas syringae pv. tomato str. DC3000.
